Pyrimidine metabolism - Hydractinia symbiolongicarpus
KEGG pathway hsy00240
Organism: Hydractinia symbiolongicarpus (Eukaryotes > Animals > other Eumetazoa > Cnidarians)
Genes are placed on KEGG's reference pathway by orthology. The organism may not use every step.
Class: Metabolism > Nucleotide metabolism

Pyrimidine degradation, uracil => beta-alanine, thymine => 3-aminoisobutanoate (module M00046, complete in this genome):
Step 1: Uracil <=> 5,6-Dihydrouracil. 5,6-Dihydrouracil + NADP+ <=> Uracil + NADPH + H+ (R00978, EC 1.3.1.2). Catalysed by dihydropyrimidine dehydrogenase (NADP+): 130629619.
Step 2: 5,6-Dihydrouracil <=> 3-Ureidopropionate. 5,6-Dihydrouracil + H2O <=> 3-Ureidopropionate (R02269, EC 3.5.2.2). Catalysed by dihydropyrimidinase: 130629271.
Step 3: 3-Ureidopropionate => beta-Alanine. 3-Ureidopropionate + H2O <=> beta-Alanine + CO2 + Ammonia (R00905, EC 3.5.1.6). Catalysed by beta-ureidopropionase: 130623385.
Step 4: New starting compound: Thymine <=> (R)-5,6-Dihydrothymine. (R)-5,6-Dihydrothymine + NADP+ <=> Thymine + NADPH + H+ (R01415, EC 1.3.1.2). Catalysed by dihydropyrimidine dehydrogenase (NADP+): 130629619.
Step 5: (R)-5,6-Dihydrothymine <=> (R)-3-Ureidoisobutyrate. (R)-5,6-Dihydrothymine + H2O <=> (R)-3-Ureidoisobutyrate (R03055, EC 3.5.2.2). Catalysed by dihydropyrimidinase: 130629271.
Step 6: (R)-3-Ureidoisobutyrate => (R)-3-Amino-2-methylpropanoate. (R)-3-Ureidoisobutyrate + H2O <=> (R)-3-Amino-2-methylpropanoate + CO2 + Ammonia (R04666, EC 3.5.1.6). Catalysed by beta-ureidopropionase: 130623385.

Pyrimidine deoxyribonucleotide biosynthesis, UDP => dTTP (module M00938, complete in this genome):
Step 1: UDP => dUDP. dUDP + Thioredoxin disulfide + H2O <=> Thioredoxin + UDP (R02018, EC 1.17.4.1). Catalysed by ribonucleoside-diphosphate reductase subunit M1: 130655549; ribonucleoside-diphosphate reductase subunit M2: 130654173.
Step 2: dUDP <=> dUTP. ATP + dUDP <=> ADP + dUTP (R02331, EC 2.7.4.6). Catalysed by nucleoside-diphosphate kinase: 130622478, 130636055, 130656069; adenylate/nucleoside-diphosphate kinase: 130644437.
Step 3: dUTP => dUMP. dUTP + H2O <=> dUMP + Diphosphate (R02100, EC 3.6.1.23). Catalysed by dUTP diphosphatase: 130644963.
Step 4: dUMP => dTMP. dUMP + 5,10-Methylenetetrahydrofolate <=> Dihydrofolate + dTMP (R02101, EC 2.1.1.45). Catalysed by thymidylate synthase: 130612032.
Step 5: dTMP => dTDP. ATP + dTMP <=> ADP + dTDP (R02094, EC 2.7.4.9). Catalysed by dTMP kinase: 130640724, 130641102.
Step 6: dTDP <=> dTTP. ATP + dTDP <=> ADP + dTTP (R02093, EC 2.7.4.6). Catalysed by nucleoside-diphosphate kinase: 130622478, 130636055, 130656069; adenylate/nucleoside-diphosphate kinase: 130644437.

Pyrimidine ribonucleotide biosynthesis, UMP => UDP/UTP,CDP/CTP (module M00052, complete in this genome):
Step 1: UMP <=> UDP. ATP + UMP <=> ADP + UDP (R00158, EC 2.7.4.14). Catalysed by UMP-CMP kinase: 130629726; UMP-CMP kinase 2, mitochondrial: 130656178, 130656179.
Step 2: UDP <=> UTP. ATP + UDP <=> ADP + UTP (R00156, EC 2.7.4.6). Catalysed by nucleoside-diphosphate kinase: 130622478, 130636055, 130656069; adenylate/nucleoside-diphosphate kinase: 130644437.
Step 3: UTP => CTP. ATP + UTP + Ammonia <=> ADP + Orthophosphate + CTP (R00571, EC 6.3.4.2). Catalysed by CTP synthase: 130645392. Alternatively: ATP + UTP + L-Glutamine + H2O <=> ADP + Orthophosphate + CTP + L-Glutamate (R00573, EC 6.3.4.2). Catalysed by CTP synthase: 130645392.
Step 4: CTP <=> CDP. ATP + CDP <=> ADP + CTP (R00570, EC 2.7.4.6). Catalysed by nucleoside-diphosphate kinase: 130622478, 130636055, 130656069; adenylate/nucleoside-diphosphate kinase: 130644437.

Deoxyribonucleotide biosynthesis, ADP/GDP/CDP/UDP => dATP/dGTP/dCTP/dUTP (module M00053, complete in this genome):
Step 1: ADP => dADP. dADP + Thioredoxin disulfide + H2O <=> Thioredoxin + ADP (R02017, EC 1.17.4.1). Catalysed by ribonucleoside-diphosphate reductase subunit M1: 130655549; ribonucleoside-diphosphate reductase subunit M2: 130654173.
Step 2: dADP => dATP. ATP + dADP <=> ADP + dATP (R01137, EC 2.7.4.6). Catalysed by nucleoside-diphosphate kinase: 130622478, 130636055, 130656069; adenylate/nucleoside-diphosphate kinase: 130644437.
Step 3: New starting compound: GDP => dGDP. dGDP + Thioredoxin disulfide + H2O <=> GDP + Thioredoxin (R02019, EC 1.17.4.1). Catalysed by ribonucleoside-diphosphate reductase subunit M1: 130655549; ribonucleoside-diphosphate reductase subunit M2: 130654173.
Step 4: dGDP => dGTP. ATP + dGDP <=> ADP + dGTP (R01857, EC 2.7.4.6). Catalysed by nucleoside-diphosphate kinase: 130622478, 130636055, 130656069; adenylate/nucleoside-diphosphate kinase: 130644437.
Step 5: New starting compound: CDP => dCDP. dCDP + Thioredoxin disulfide + H2O <=> Thioredoxin + CDP (R02024, EC 1.17.4.1). Catalysed by ribonucleoside-diphosphate reductase subunit M1: 130655549; ribonucleoside-diphosphate reductase subunit M2: 130654173.
Step 6: dCDP <=> dCTP. ATP + dCDP <=> ADP + dCTP (R02326, EC 2.7.4.6). Catalysed by nucleoside-diphosphate kinase: 130622478, 130636055, 130656069; adenylate/nucleoside-diphosphate kinase: 130644437.
Step 7: New starting compound: UDP => dUDP. Reaction R02018 (130655549, 130654173), as in step 1 of module M00938.
Step 8: dUDP <=> dUTP. Reaction R02331 (130622478, 130636055, 130656069, 130644437), as in step 2 of module M00938.

De novo pyrimidine biosynthesis, glutamine (+ PRPP) => UMP (module M00051, partly present):
Step 1: L-Glutamine => Carbamoyl phosphate. 2 ATP + L-Glutamine + HCO3- + H2O <=> 2 ADP + Orthophosphate + L-Glutamate + Carbamoyl phosphate (R00575, EC 6.3.5.5). Catalysed by carbamoyl-phosphate synthase / aspartate carbamoyltransferase / dihydroorotase: 130653926.
Step 2: Carbamoyl phosphate => N-Carbamoyl-L-aspartate. Carbamoyl phosphate + L-Aspartate <=> Orthophosphate + N-Carbamoyl-L-aspartate (R01397, EC 2.1.3.2). Catalysed by carbamoyl-phosphate synthase / aspartate carbamoyltransferase / dihydroorotase: 130653926.
Step 3: N-Carbamoyl-L-aspartate <=> (S)-Dihydroorotate. (S)-Dihydroorotate + H2O <=> N-Carbamoyl-L-aspartate (R01993, EC 3.5.2.3). Catalysed by carbamoyl-phosphate synthase / aspartate carbamoyltransferase / dihydroorotase: 130653926.
Step 4: (S)-Dihydroorotate <=> Orotate. (S)-Dihydroorotate + Quinone <=> Orotate + Hydroquinone (R01868, EC 1.3.5.2). Catalysed by dihydroorotate dehydrogenase: 130614853.
Step 5: Orotate + 5-Phospho-alpha-D-ribose 1-diphosphate <=> Orotidine 5'-phosphate. Orotidine 5'-phosphate + Diphosphate <=> Orotate + 5-Phospho-alpha-D-ribose 1-diphosphate (R01870, EC 2.4.2.10). Catalysed by uridine monophosphate synthetase: 130644780.
Step 6: Orotidine 5'-phosphate => UMP. Orotidine 5'-phosphate <=> UMP + CO2 (R00965, EC 4.1.1.23). Catalysed by uridine monophosphate synthetase: 130644780.

Further reactions:
  Uracil => UMP. UMP + Diphosphate <=> Uracil + 5-Phospho-alpha-D-ribose 1-diphosphate (R00966, EC 2.4.2.9). Catalysed by uracil phosphoribosyltransferase: 130654977.
  UMP => Uridine. UMP + H2O <=> Uridine + Orthophosphate (R00963, EC 3.1.3.5). Catalysed by 5'-nucleotidase: 130614861, 130644654; 5'-nucleotidase: 130614451, 130640809, 130641184.
  Uridine => UMP. ATP + Uridine <=> ADP + UMP (R00964, EC 2.7.1.48). Catalysed by uridine kinase: 130647244, 130654800.
  Uracil <=> Pseudouridine 5'-phosphate. Uracil + D-Ribose 5-phosphate <=> Pseudouridine 5'-phosphate + H2O (R01055, EC 4.2.1.70). Catalysed by pseudouridylate synthase / pseudouridine kinase: 130647488.
  Uridine => UMP. UTP + Uridine <=> UDP + UMP (R00967). Catalysed by uridine kinase: 130647244, 130654800.
  Uridine => UMP. GTP + Uridine <=> GDP + UMP (R00968, EC 2.7.1.48). Catalysed by uridine kinase: 130647244, 130654800.
  Uridine => UMP. ITP + Uridine <=> IDP + UMP (R00970). Catalysed by uridine kinase: 130647244, 130654800.
  Uridine <=> Uracil. Uridine + Orthophosphate <=> Uracil + alpha-D-Ribose 1-phosphate (R01876, EC 2.4.2.3). Catalysed by uridine phosphorylase: 130622295.
  Uridine => UMP. dGTP + Uridine <=> dGDP + UMP (R01880). Catalysed by uridine kinase: 130647244, 130654800.
  Uridine => UMP. dTTP + Uridine <=> dTDP + UMP (R02097). Catalysed by uridine kinase: 130647244, 130654800.
  Uridine => UMP. dCTP + Uridine <=> dCDP + UMP (R02327). Catalysed by uridine kinase: 130647244, 130654800.
  Uridine => UMP. dUTP + Uridine <=> dUDP + UMP (R02332). Catalysed by uridine kinase: 130647244, 130654800.
  UDP => UMP. UDP + H2O <=> UMP + Orthophosphate (R00155, EC 3.6.1.5, 3.6.1.6). Catalysed by apyrase: 130613749, 130644643, 130656709; soluble calcium-activated nucleotidase 1: 130648680; ectonucleoside triphosphate diphosphohydrolase 4: 130644271.
  dUMP => dUDP. ATP + dUMP <=> ADP + dUDP (R02098, EC 2.7.4.9). Catalysed by dTMP kinase: 130640724, 130641102.
  dUMP => Deoxyuridine. dUMP + H2O <=> Deoxyuridine + Orthophosphate (R02102, EC 3.1.3.5, 3.1.3.89). Catalysed by 5'-nucleotidase: 130614861, 130644654; 5'-deoxynucleotidase: 130642034; 5'-nucleotidase: 130614451, 130640809, 130641184.
  Deoxyuridine => dUMP. ATP + Deoxyuridine <=> ADP + dUMP (R02099, EC 2.7.1.21). Catalysed by thymidine kinase: 130649087, 130656349.
  Deoxyuridine <=> Uracil. Deoxyuridine + Orthophosphate <=> Uracil + 2-Deoxy-D-ribose 1-phosphate (R02484, EC 2.4.2.3, 2.4.2.4). Catalysed by uridine phosphorylase: 130622295; thymidine phosphorylase: 130654852.
  dTMP => Thymidine. dTMP + H2O <=> Thymidine + Orthophosphate (R01569, EC 3.1.3.5, 3.1.3.89). Catalysed by 5'-nucleotidase: 130614861, 130644654; 5'-deoxynucleotidase: 130642034; 5'-nucleotidase: 130614451, 130640809, 130641184.
  Thymidine => dTMP. ATP + Thymidine <=> ADP + dTMP (R01567, EC 2.7.1.21). Catalysed by thymidine kinase: 130649087, 130656349.
  Thymidine <=> Thymine + 2-Deoxy-D-ribose 1-phosphate. Thymidine + Orthophosphate <=> Thymine + 2-Deoxy-D-ribose 1-phosphate (R01570, EC 2.4.2.4). Catalysed by thymidine phosphorylase: 130654852.
  dTDP => dTMP. dTDP + H2O <=> dTMP + Orthophosphate (R02092, EC 3.6.1.5). Catalysed by apyrase: 130613749, 130644643, 130656709.
  dTTP => dTDP. dTTP + H2O <=> dTDP + Orthophosphate (R02095, EC 3.6.1.5). Catalysed by apyrase: 130613749, 130644643, 130656709.
  dTTP => dTMP. dTTP + H2O <=> dTMP + Diphosphate (R11323, EC 3.6.1.9). Catalysed by ectonucleotide pyrophosphatase/phosphodiesterase family member 1/3: 130630513.
  UTP => UDP. UTP + H2O <=> UDP + Orthophosphate (R00159, EC 3.6.1.5). Catalysed by apyrase: 130613749, 130644643, 130656709.
  UTP => UMP. UTP + H2O <=> UMP + Diphosphate (R00662, EC 3.6.1.9). Catalysed by ectonucleotide pyrophosphatase/phosphodiesterase family member 1/3: 130630513.
  CTP => CMP. CTP + H2O <=> CMP + Diphosphate (R00515, EC 3.6.1.9). Catalysed by ectonucleotide pyrophosphatase/phosphodiesterase family member 1/3: 130630513.
  Cytidine => CMP. ATP + Cytidine <=> ADP + CMP (R00513, EC 2.7.1.48). Catalysed by uridine kinase: 130647244, 130654800.
  CMP => Cytidine. CMP + H2O <=> Cytidine + Orthophosphate (R00511, EC 3.1.3.5, 3.1.3.91). Catalysed by 5'-nucleotidase: 130614861, 130644654; 5'-nucleotidase: 130614451, 130640809, 130641184; 7-methylguanosine nucleotidase: 130641365.
  Cytidine => CMP. UTP + Cytidine <=> UDP + CMP (R00516). Catalysed by uridine kinase: 130647244, 130654800.
  CMP <=> CDP. ATP + CMP <=> ADP + CDP (R00512, EC 2.7.4.14). Catalysed by UMP-CMP kinase: 130629726; UMP-CMP kinase 2, mitochondrial: 130656178, 130656179.
  CDP => CMP. CDP + H2O <=> CMP + Orthophosphate (R00514, EC 3.6.1.5). Catalysed by apyrase: 130613749, 130644643, 130656709.
  dCTP => dCMP. dCTP + H2O <=> dCMP + Diphosphate (R01668, EC 3.6.1.12). Catalysed by dCTP diphosphatase: 130623021.
  dCMP => dUMP. dCMP + H2O <=> dUMP + Ammonia (R01663, EC 3.5.4.12). Catalysed by dCMP deaminase: 130655073.
  dCMP => Deoxycytidine. dCMP + H2O <=> Deoxycytidine + Orthophosphate (R01664, EC 3.1.3.5, 3.1.3.89). Catalysed by 5'-nucleotidase: 130614861, 130644654; 5'-deoxynucleotidase: 130642034; 5'-nucleotidase: 130614451, 130640809, 130641184.
  dCMP <=> dCDP. ATP + dCMP <=> ADP + dCDP (R01665, EC 2.7.4.14). Catalysed by UMP-CMP kinase: 130629726; UMP-CMP kinase 2, mitochondrial: 130656178, 130656179.
  2'-Deoxy-5-hydroxymethylcytidine-5'-diphosphate => 2'-Deoxy-5-hydroxymethylcytidine-5'-triphosphate. 2'-Deoxy-5-hydroxymethylcytidine-5'-diphosphate + ATP <=> 2'-Deoxy-5-hydroxymethylcytidine-5'-triphosphate + ADP (R00139, EC 2.7.4.6). Catalysed by nucleoside-diphosphate kinase: 130622478, 130636055, 130656069.
  Deoxycytidine => Deoxyuridine. Deoxycytidine + H2O <=> Deoxyuridine + Ammonia (R02485, EC 3.5.4.5). Catalysed by cytidine deaminase: 130635657.
  Cytidine => CMP. GTP + Cytidine <=> GDP + CMP (R00517, EC 2.7.1.48). Catalysed by uridine kinase: 130647244, 130654800.
  Cytidine => CMP. dATP + Cytidine <=> dADP + CMP (R01548). Catalysed by uridine kinase: 130647244, 130654800.
  Cytidine => Uridine. Cytidine + H2O <=> Uridine + Ammonia (R01878, EC 3.5.4.5). Catalysed by cytidine deaminase: 130635657.
  Cytidine => CMP. dGTP + Cytidine <=> dGDP + CMP (R02091). Catalysed by uridine kinase: 130647244, 130654800.
  Cytidine => CMP. dCTP + Cytidine <=> dCDP + CMP (R02371). Catalysed by uridine kinase: 130647244, 130654800.
  Cytidine => CMP. dUTP + Cytidine <=> dUDP + CMP (R02372). Catalysed by uridine kinase: 130647244, 130654800.
  CTP => CDP. CTP + H2O <=> CDP + Orthophosphate (R00569, EC 3.6.1.5). Catalysed by apyrase: 130613749, 130644643, 130656709.
  Pseudouridine => Pseudouridine 5'-phosphate. ATP + Pseudouridine <=> ADP + Pseudouridine 5'-phosphate (R03315, EC 2.7.1.83). Catalysed by pseudouridylate synthase / pseudouridine kinase: 130647488.

Modules complete in this genome:
  Pyrimidine degradation, uracil => beta-alanine, thymine => 3-aminoisobutanoate (M00046)
  Pyrimidine ribonucleotide biosynthesis, UMP => UDP/UTP,CDP/CTP (M00052)
  Deoxyribonucleotide biosynthesis, ADP/GDP/CDP/UDP => dATP/dGTP/dCTP/dUTP (M00053)
  Pyrimidine deoxyribonucleotide biosynthesis, UDP => dTTP (M00938)
